Gut microbiome atlas model msp_0018: Exchange and demand reactions
Organism: Eisenbergiella massiliensis (metagenomic species pangenome msp_0018)
148 reactions.

Boundary reactions, boundary, both ways: Cl-; Cu2+; Mg; Ca2+; H2O; H2; Fe2+; fe3; L-Alanine; L-Arginine; L-Asparagine; L-Aspartate; L-Cysteine; L-Glutamate; L-Glutamine; L-Histidine; L-Isoleucine; L-Leucine; L-Lysine; L-Methionine; L-Phenylalanine; L-Threonine; L-Tryptophan; L-Tyrosine; L-Valine; Glycine; L-Proline; Mn2+; Co2+; Folate; H+; Zn2+; L-Serine.
Boundary reactions, boundary, enters the system: Sulfate; Phosphate; D-Glucose; Adenosine; AMP; Deoxyadenosine; Deoxycytidine; D-Ribose; Heme; HYXN; Inosine; LACT; L-Arabinose; Maltose; Niacin; Pyridoxal; Riboflavin; Sucrose; Thyminose; Uracil; Uridine; D-Arabinose; Nitrate; PAN; D-Fructose; D-Mannose; L-Rhamnose; beta D-Galactose; Starch; Melibiose; Sulfite.
Boundary reactions, boundary, leaves the system: NH3; Biomass; Butyrate; D-Lactate; Ethanol; Formate; L-Lactate; Propionate; CO2; Acetate; Succinate; (S,S)-2,3-Butanediol; H2S; Acetaldehyde; Choline; Acetoacetate; Formaldehyde; Fumarate; indol; Isovaleric acid.
Boundary reactions, boundary, closed by default: Nitrite; O2; Amylotriose; BIOT; Cytidine; Cytosine; D-Alanine; Deoxyguanosine; Deoxyinosine; Deoxyuridine; D-Serine; GLUM; Glycerol; GSH; Guanine; Homocysteine; L-Inositol; Ornithine; PPi; XAN; (R)-3-Hydroxybutanoate; 5'-Deoxyadenosine; BET; Calomide; Carnosine; Cbl; Citrate; Cys-Gly; Dulcose; Glycolaldehyde; Maltohexaose; Methanol; N-Acetyl-D-glucosamine; PM; Putrescine; Salicin; Sorbitol; Spermidine; Taurine; Thiamin; TRHL; Ursin; Oxidized glutathione; Adenine; Nicotinamide; D-Glutamate; N-Acetyl-D-mannosamine; Siroheme; Selenate; Menaquinone 7; 2-Demethylmenaquinone 8; Menaquinone 8; Ubiquinone-8; ABEE; Neu5Ac; Nicotinamide ribonucleotide; 1,2-Diacyl-sn-glycerol dioctadecanoyl; Cholesterol; Oxalate; L-Fucose; Arabinan; Amylose; Melitose; H2O2.